MapMan bin: Vesicle trafficking > post-Golgi trafficking > vesicle tethering > Golgin-mediated tethering
Species: Utricularia gibba
Database: MapMan bin assignment (PLAZA 5.0)
Identifier: 22.3.4.10
Parent bin: Vesicle trafficking > post-Golgi trafficking > vesicle tethering
Child terms with annotated genes: Vesicle trafficking > post-Golgi trafficking > vesicle tethering > Golgin-mediated tethering > golgin (GRIP) (1); Vesicle trafficking > post-Golgi trafficking > vesicle tethering > Golgin-mediated tethering > golgin (CASP) (1); Vesicle trafficking > post-Golgi trafficking > vesicle tethering > Golgin-mediated tethering > golgin (GC1) (1); Vesicle trafficking > post-Golgi trafficking > vesicle tethering > Golgin-mediated tethering > golgin (GC2) (2); Vesicle trafficking > post-Golgi trafficking > vesicle tethering > Golgin-mediated tethering > golgin (GC3/GC4) (1); Vesicle trafficking > post-Golgi trafficking > vesicle tethering > Golgin-mediated tethering > golgin (GC5/TMF) (1); Vesicle trafficking > post-Golgi trafficking > vesicle tethering > Golgin-mediated tethering > golgin (GC6) (1)

Vesicle trafficking > post-Golgi trafficking > vesicle tethering > Golgin-mediated tethering > golgin (GRIP) (1):
unitig_88.g27773

Vesicle trafficking > post-Golgi trafficking > vesicle tethering > Golgin-mediated tethering > golgin (CASP) (1):
unitig_37.g12022

Vesicle trafficking > post-Golgi trafficking > vesicle tethering > Golgin-mediated tethering > golgin (GC1) (1):
unitig_899.g15433

Vesicle trafficking > post-Golgi trafficking > vesicle tethering > Golgin-mediated tethering > golgin (GC2) (2):
unitig_0.g805, unitig_0.g806

Vesicle trafficking > post-Golgi trafficking > vesicle tethering > Golgin-mediated tethering > golgin (GC3/GC4) (1):
unitig_52.g17061

Vesicle trafficking > post-Golgi trafficking > vesicle tethering > Golgin-mediated tethering > golgin (GC5/TMF) (1):
- unitig_62.g23765

Vesicle trafficking > post-Golgi trafficking > vesicle tethering > Golgin-mediated tethering > golgin (GC6) (1):
- unitig_61.g26360
